Amino sugar and nucleotide sugar metabolism - Flexistipes sinusarabici
KEGG pathway fsi00520
Organism: Flexistipes sinusarabici (Prokaryotes > Bacteria > Deferribacterota > Flexistipes)
The steps and any description are KEGG's general ones. This genome's genes are matched to them by orthology.
Only part of this genome's gene assignments is listed here.
Class: Metabolism > Glycan biosynthesis and metabolism

UDP-MurNAc biosynthesis, Fru-6P => UDP-MurNAc (module M00995, complete in this genome)
1) D-Fructose 6-phosphate => D-Glucosamine 6-phosphate. Reaction R00768.
2) D-Glucosamine 6-phosphate <=> alpha-D-Glucosamine 1-phosphate. Reaction R02060.
3) alpha-D-Glucosamine 1-phosphate => N-Acetyl-alpha-D-glucosamine 1-phosphate. Acetyl-CoA + alpha-D-Glucosamine 1-phosphate <=> CoA + N-Acetyl-alpha-D-glucosamine 1-phosphate (R05332, EC 2.3.1.157). Catalysed by bifunctional UDP-N-acetylglucosamine pyrophosphorylase / glucosamine-1-phosphate N-acetyltransferase: Flexsi_0128.
4) N-Acetyl-alpha-D-glucosamine 1-phosphate => UDP-N-acetyl-alpha-D-glucosamine. UTP + N-Acetyl-alpha-D-glucosamine 1-phosphate <=> Diphosphate + UDP-N-acetyl-alpha-D-glucosamine (R00416, EC 2.7.7.23). Catalysed by bifunctional UDP-N-acetylglucosamine pyrophosphorylase / glucosamine-1-phosphate N-acetyltransferase: Flexsi_0128.
5) UDP-N-acetyl-alpha-D-glucosamine => UDP-N-acetyl-3-(1-carboxyvinyl)-D-glucosamine. Reaction R00660.
6) UDP-N-acetyl-3-(1-carboxyvinyl)-D-glucosamine => UDP-N-acetylmuramate. UDP-N-acetylmuramate + NAD+ <=> UDP-N-acetyl-3-(1-carboxyvinyl)-D-glucosamine + NADH + H+ (R03191, EC 1.3.1.98). Catalysed by UDP-N-acetylmuramate dehydrogenase: Flexsi_1802. Alternatively: UDP-N-acetylmuramate + NADP+ <=> UDP-N-acetyl-3-(1-carboxyvinyl)-D-glucosamine + NADPH + H+ (R03192, EC 1.3.1.98). Catalysed by UDP-N-acetylmuramate dehydrogenase: Flexsi_1802.

UDP-Glc biosynthesis, Glc => UDP-Glc (module M00549, complete in this genome)
1) alpha-D-Glucose => alpha-D-Glucose 6-phosphate. ATP + alpha-D-Glucose <=> ADP + alpha-D-Glucose 6-phosphate (R01786, EC 2.7.1.2). Catalysed by glucokinase: Flexsi_1063.
2) alpha-D-Glucose 6-phosphate <=> D-Glucose 1-phosphate. D-Glucose 1-phosphate <=> alpha-D-Glucose 6-phosphate (R00959, EC 5.4.2.2). Catalysed by phosphomannomutase / phosphoglucomutase: Flexsi_1551.
3) D-Glucose 1-phosphate <=> UDP-glucose. UTP + D-Glucose 1-phosphate <=> Diphosphate + UDP-glucose (R00289, EC 2.7.7.9). Catalysed by UTP--glucose-1-phosphate uridylyltransferase: Flexsi_1892.

GDP-Man biosynthesis, Fru-6P => GDP-Man (module M01000, complete in this genome)
1) D-Fructose 6-phosphate <=> D-Mannose 6-phosphate. D-Mannose 6-phosphate <=> D-Fructose 6-phosphate (R00772, EC 5.3.1.8). Catalysed by mannose-6-phosphate isomerase: Flexsi_0708.
2) D-Mannose 6-phosphate <=> D-Mannose 1-phosphate (R01818, EC 5.4.2.8). Catalysed by phosphomannomutase / phosphoglucomutase: Flexsi_1551.
3) D-Mannose 1-phosphate <=> GDP-mannose. GTP + D-Mannose 1-phosphate <=> Diphosphate + GDP-mannose (R00885, EC 2.7.7.13). Catalysed by mannose-1-phosphate guanylyltransferase: Flexsi_0215.

Further reactions
- UDP-glucose => UDP-glucuronate. UDP-glucose + H2O + 2 NAD+ <=> UDP-glucuronate + 2 NADH + 2 H+ (R00286, EC 1.1.1.22). Catalysed by UDPglucose 6-dehydrogenase: Flexsi_0024.
- UDP-glucose <=> UDP-alpha-D-galactose (R00291, EC 5.1.3.2). Catalysed by UDP-glucose 4-epimerase: Flexsi_0394.
- alpha-D-Glucose 6-phosphate <=> beta-D-Fructose 6-phosphate (R02740, EC 5.3.1.9). Catalysed by glucose-6-phosphate isomerase: Flexsi_0966.
- alpha-D-Glucose 6-phosphate <=> D-Fructose 6-phosphate (R13199, EC 5.3.1.9). Catalysed by glucose-6-phosphate isomerase: Flexsi_0966.
- D-Glucose 1-phosphate => dTDP-glucose. dTTP + D-Glucose 1-phosphate <=> Diphosphate + dTDP-glucose (R02328, EC 2.7.7.24). Catalysed by glucose-1-phosphate thymidylyltransferase: Flexsi_0254, Flexsi_0381.
- D-Mannose => D-Mannose 6-phosphate. Protein N(pi)-phospho-L-histidine + D-Mannose <=> Protein histidine + D-Mannose 6-phosphate (R02630, EC 2.7.1.191). Catalysed by mannose PTS system EIIAB component: Flexsi_0990; mannose PTS system EIID component: Flexsi_0992.

Modules complete in this genome
- UDP-Glc biosynthesis, Glc => UDP-Glc (M00549)
- UDP-GlcNAc biosynthesis, prokaryotes, Fru-6P => UDP-GlcNAc (M00909)
- UDP-MurNAc biosynthesis, Fru-6P => UDP-MurNAc (M00995)
- UDP-GlcA/GalA biosynthesis, UDP-Glc => UDP-GlcA => UDP-GalA (M00999)
- GDP-Man biosynthesis, Fru-6P => GDP-Man (M01000)
